Organism: Oryza barthii. Proteins placed by automatic annotation (unreviewed entries).

Sub-pathway: CDP-diacylglycerol from sn-glycerol 3-phosphate
Step 1 of 3: glycerol-3-phosphate 1-O-acyltransferase (EC 2.3.1.15). Genes: OBART10G19640 (A0A0D3HGZ4)
  sn-glycerol 3-phosphate + an acyl-CoA = a 1-acyl-sn-glycero-3-phosphate + CoA [RHEA:15325]
Step 2 of 3: 1-acylglycerol-3-phosphate O-acyltransferase (EC 2.3.1.51). Genes: OBART01G33200 (A0A0D3EUS8), OBART05G21960 (A0A0D3G9I1), OBART11G20770 (A0A0D3HPA2)
  a 1-acyl-sn-glycero-3-phosphate + an acyl-CoA = a 1,2-diacyl-sn-glycero-3-phosphate + CoA [RHEA:19709]
Step 3 of 3: phosphatidate cytidylyltransferase (EC 2.7.7.41). Genes: OBART01G31520 (A0A0D3EU78), OBART02G02150 (A0A0D3F052), OBART10G05870 (A0A0D3HCA6)
  a 1,2-diacyl-sn-glycero-3-phosphate + CTP + H(+) = a CDP-1,2-diacyl-sn-glycerol + diphosphate [RHEA:16229]

Not placed at a step:
Other members. Genes: OBART11G16680 (A0A0D3HMX6)

Pathway: CDP-diacylglycerol biosynthesis (phospholipid metabolism) in Oryza barthii.
